Glutamate metabolism in Clostridiales incertae sedis nov ERR2221388
Subsystem of AGORA2 Clostridiales incertae sedis nov ERR2221388, a genome-scale metabolic model of Clostridiales incertae sedis nov ERR2221388, version 2.01. It holds 8 reactions and 16 genes.

- D-Glutamate ⇌ L-glutamate in the cytosol. glutamate racemase (EC 5.1.1.3), encoded by Clostridiales_incertae_sedis_nov_ERR2221388.RAST.CDS.4163.
- 4-Aminobutanoate + 2-Oxoglutarate ⇌ L-glutamate + Succinic semialdehyde in the cytosol. 4-aminobutyrate transaminase (EC 2.6.1.19), encoded by Clostridiales_incertae_sedis_nov_ERR2221388.RAST.CDS.338 or Clostridiales_incertae_sedis_nov_ERR2221388.RAST.CDS.4172 or Clostridiales_incertae_sedis_nov_ERR2221388.RAST.CDS.921 or Clostridiales_incertae_sedis_nov_ERR2221388.RAST.CDS.2122 or Clostridiales_incertae_sedis_nov_ERR2221388.RAST.CDS.3565.
- 2-Oxoglutarate + L-alanine ⇌ L-glutamate + Pyruvate in the cytosol. L-Alanine Transaminase (EC 2.6.1.2), encoded by Clostridiales_incertae_sedis_nov_ERR2221388.RAST.CDS.4047.
- ATP + L-glutamate + Ammonium → ADP + L-glutamine + H+ + phosphate in the cytosol. Glutamine Synthetase (EC 6.3.1.2), encoded by Clostridiales_incertae_sedis_nov_ERR2221388.RAST.CDS.1840 or Clostridiales_incertae_sedis_nov_ERR2221388.RAST.CDS.1426.
- L-glutamine + H2O → L-glutamate + Ammonium in the cytosol. glutaminase (EC 1.4.1.13, 1.4.7.1, 3.5.1.2, 3.5.1.38, 4.3.3.6, 6.3.4.2, 6.3.5.2, 6.3.5.4, 6.3.5.5), encoded by Clostridiales_incertae_sedis_nov_ERR2221388.RAST.CDS.1498 or Clostridiales_incertae_sedis_nov_ERR2221388.RAST.CDS.1215 or Clostridiales_incertae_sedis_nov_ERR2221388.RAST.CDS.1497.
- L-glutamate + H+ → 4-Aminobutanoate + CO2 in the cytosol. Glutamate Decarboxylase (EC 4.1.1.15), encoded by Clostridiales_incertae_sedis_nov_ERR2221388.RAST.CDS.4269.
- L-glutamate + H2O + NADP+ ⇌ 2-Oxoglutarate + H+ + NADPH + Ammonium in the cytosol. glutamate dehydrogenase (NADP) (EC 1.4.1.4), encoded by Clostridiales_incertae_sedis_nov_ERR2221388.RAST.CDS.1398 or Clostridiales_incertae_sedis_nov_ERR2221388.RAST.CDS.917 or Clostridiales_incertae_sedis_nov_ERR2221388.RAST.CDS.1424.
- 2 L-glutamate + NADP+ ⇌ 2-Oxoglutarate + L-glutamine + H+ + NADPH in the cytosol. L-Glutamate:NADP+ oxidoreductase (transaminating) (EC 1.4.1.13), encoded by Clostridiales_incertae_sedis_nov_ERR2221388.RAST.CDS.1424 and Clostridiales_incertae_sedis_nov_ERR2221388.RAST.CDS.917.

Genes: Clostridiales_incertae_sedis_nov_ERR2221388.RAST.CDS.338, Clostridiales_incertae_sedis_nov_ERR2221388.RAST.CDS.4172, Clostridiales_incertae_sedis_nov_ERR2221388.RAST.CDS.921, Clostridiales_incertae_sedis_nov_ERR2221388.RAST.CDS.2122, Clostridiales_incertae_sedis_nov_ERR2221388.RAST.CDS.3565, Clostridiales_incertae_sedis_nov_ERR2221388.RAST.CDS.4047, Clostridiales_incertae_sedis_nov_ERR2221388.RAST.CDS.1840, Clostridiales_incertae_sedis_nov_ERR2221388.RAST.CDS.1426, Clostridiales_incertae_sedis_nov_ERR2221388.RAST.CDS.4269, Clostridiales_incertae_sedis_nov_ERR2221388.RAST.CDS.1398, Clostridiales_incertae_sedis_nov_ERR2221388.RAST.CDS.917, Clostridiales_incertae_sedis_nov_ERR2221388.RAST.CDS.1424, Clostridiales_incertae_sedis_nov_ERR2221388.RAST.CDS.1498, Clostridiales_incertae_sedis_nov_ERR2221388.RAST.CDS.1215, Clostridiales_incertae_sedis_nov_ERR2221388.RAST.CDS.1497, Clostridiales_incertae_sedis_nov_ERR2221388.RAST.CDS.4163